AMP biosynthesis via de novo pathway in Jeotgalibacillus campisalis

Class: Purine metabolism. Proteins placed by automatic annotation (unreviewed entries).

Sub-pathway: AMP from IMP
Step 1 of 2: adenylosuccinate synthase (EC 6.3.4.4). Genes: purA (KR50_05020, A0A0C2WAU7)
  IMP + L-aspartate + GTP = N(6)-(1,2-dicarboxyethyl)-AMP + GDP + phosphate + 2 H(+) [RHEA:15753]
Step 2 of 2: adenylosuccinate lyase (EC 4.3.2.2). Genes: KR50_23170 (A0A0C2R9M3)
  N(6)-(1,2-dicarboxyethyl)-AMP = fumarate + AMP [RHEA:16853]
  (2S)-2-[5-amino-1-(5-phospho-beta-D-ribosyl)imidazole-4-carboxamido]succinate = 5-amino-1-(5-phospho-beta-D-ribosyl)imidazole-4-carboxamide + fumarate [RHEA:23920]
